Organism: Candidatus Planktophila lacus, genome GCF_002287925.1 (Actinomycetota); 5 of 6 orthologous groups of one pathway present.

- GlnA, Glutamine synthetase (COG0174; EC 6.3.1.2): A1s21148_RS01855 (WP_223299408.1, 441 aa), A1s21148_RS04175 (WP_095671203.1, 477 aa)
  L-glutamate + NH4(+) + ATP = L-glutamine + ADP + phosphate + H(+)
- GltB1, Glutamate synthase domain 1 (COG0067; EC 1.4.1.13): A1s21148_RS03125 (WP_095671022.1, 1505 aa)
  2 L-glutamate + NADP(+) = L-glutamine + 2-oxoglutarate + NADPH + H(+)
- GltB2, Glutamate synthase domain 2 (COG0069; EC 1.4.1.13): A1s21148_RS03125 (WP_095671022.1, 1505 aa)
  2 L-glutamate + NADP(+) = L-glutamine + 2-oxoglutarate + NADPH + H(+)
- GltB3, Glutamate synthase domain 3 (COG0070; EC 1.4.1.13): A1s21148_RS03125 (WP_095671022.1, 1505 aa)
  2 L-glutamate + NADP(+) = L-glutamine + 2-oxoglutarate + NADPH + H(+)
- GltD, NADPH-dependent glutamate synthase small chain (COG0493; EC 1.4.1.13): A1s21148_RS03130 (WP_095671023.1, 484 aa), A1s21148_RS07170 (WP_095671720.1, 424 aa)
  2 L-glutamate + NADP(+) = L-glutamine + 2-oxoglutarate + NADPH + H(+)
Not found in this genome: GdhA (COG0334)

Pathway or system: Glutamine biosynthesis.
